L-kynurenine degradation in Rheinheimera nanhaiensis E407-8

Class: Amino-acid degradation. Proteins placed by automatic annotation (unreviewed entries).

Sub-pathway: L-alanine and anthranilate from L-kynurenine
Step 1 of 1: kynureninase (EC 3.7.1.3). Genes: kynU (RNAN_2163, I1DYP3)
  L-kynurenine + H2O = anthranilate + L-alanine + H(+) [RHEA:16813]
  3-hydroxy-L-kynurenine + H2O = 3-hydroxyanthranilate + L-alanine + H(+) [RHEA:25143]
